Pathway: Biosynthesis of various plant secondary metabolites - Bartonella vinsonii subsp. berkhoffii
KEGG pathway bvn00999
Organism: Bartonella vinsonii subsp. berkhoffii (Prokaryotes > Bacteria > Alphaproteobacteria > Bartonella)
Genes are placed on KEGG's reference pathway by orthology. The organism may not use every step.
Class: Metabolism > Biosynthesis of other secondary metabolites

## Reactions
* L-Methionine => S-Adenosyl-L-methionine. Orthophosphate + Diphosphate + S-Adenosyl-L-methionine <=> ATP + L-Methionine + H2O (R00177, EC 2.5.1.6). Catalysed by S-adenosylmethionine synthetase: metK (BVwin_02000).
* 3-Dehydroshikimate => 3,5-Dehydroshikimate. 3-Dehydroshikimate + NADP+ <=> 3,5-Dehydroshikimate + NADPH + H+ (R12885, EC 1.1.1.25). Catalysed by shikimate dehydrogenase: aroE (BVwin_00030).
